Organism: Oryza sativa Japonica Group
Source: MapMan bin assignment (MapMan store resource 541)

Component POLD1 (1):
LOC4349968

Component POLD2 (1):
LOC4331489

Component POLD3 (1):
LOC4327080

Component POLD4 (3):
LOC4344737, LOC4347604, LOC112936215

MapMan bin: Cell division > DNA replication > elongation > DNA polymerase delta complex
Identifier: 13.1.3.2
Parent bin: Cell division > DNA replication > elongation
Child terms with annotated genes: Cell division > DNA replication > elongation > DNA polymerase delta complex > component POLD1 (1); Cell division > DNA replication > elongation > DNA polymerase delta complex > component POLD2 (1); Cell division > DNA replication > elongation > DNA polymerase delta complex > component POLD3 (1); Cell division > DNA replication > elongation > DNA polymerase delta complex > component POLD4 (3)
